DNA replication in Acinetobacter baylyi ADP1

Class: Genetic information processing. Proteins placed by automatic annotation (unreviewed entries).

Member: ribonucleoside-diphosphate reductase (EC 1.17.4.1). Genes: nrdA (ACIAD0724, Q6FE75), nrdB (ACIAD0722, Q6FE76)
  a 2'-deoxyribonucleoside 5'-diphosphate + [thioredoxin]-disulfide + H2O = a ribonucleoside 5'-diphosphate + [thioredoxin]-dithiol [RHEA:23252]
